Organism: Sphingomonas sanxanigenens DSM 19645 = NX02. Proteins placed by automatic annotation (unreviewed entries).

Member: L-erythrulose-1-phosphate isomerase (EC 5.3.1.33). Genes: tpiA (NX02_17755, W0AHU6)
  L-erythrulose 1-phosphate = D-erythrulose 4-phosphate [RHEA:49588]

Pathway: erythritol degradation (carbohydrate metabolism) in Sphingomonas sanxanigenens DSM 19645 = NX02.
